# Glyma.08G149200 targets (part 2 of 2)

Organism: Glycine max
Source: PlantRegMap
Method: promoter motif matches that lie in conserved elements or pass the FunTFBS conservation filter

Targets with a motif in a conserved element, continued:
Glyma.03G128600 Glyma.10G036200 Glyma.13G227500 Glyma.16G113800 Glyma.13G211000 Glyma.08G335900 Glyma.08G139800 Glyma.01G031200 Glyma.11G000400 Glyma.01G191900 Glyma.13G126500 Glyma.20G245900 Glyma.19G167100 Glyma.16G208000 Glyma.04G183400 Glyma.18G088400 Glyma.09G147300 Glyma.09G024800 Glyma.20G079700 Glyma.19G096900 Glyma.13G131300 Glyma.18G267600 Glyma.04G034400 Glyma.13G016300 Glyma.09G109200
Glyma.08G238300 Glyma.06G290000 Glyma.09G080900 Glyma.04G012700 Glyma.02G074600 Glyma.09G231000 Glyma.11G139000 Glyma.11G184600 Glyma.08G271400 Glyma.12G156500 Glyma.10G249300 Glyma.12G151300 Glyma.04G045600 Glyma.09G165900 Glyma.06G191200 Glyma.10G256200 Glyma.03G252800 Glyma.18G014300 Glyma.13G214400 Glyma.07G025500 Glyma.07G089000 Glyma.16G022800 Glyma.13G296800 Glyma.11G011000 Glyma.19G139200
Glyma.12G225400 Glyma.18G037000 Glyma.06G174600 Glyma.15G261300 Glyma.16G173500 Glyma.06G094800 Glyma.02G037000 Glyma.17G113600 Glyma.08G240900 Glyma.20G144400 Glyma.19G059500 Glyma.20G188500 Glyma.16G139600 Glyma.01G207600 Glyma.07G092500 Glyma.13G070500 Glyma.13G285000 Glyma.U011500 Glyma.18G207300 Glyma.12G196700 Glyma.19G025700 Glyma.16G050300 Glyma.20G112600 Glyma.18G072600 Glyma.04G174500
Glyma.11G115400 Glyma.01G038800 Glyma.06G324200 Glyma.16G080200 Glyma.06G311500 Glyma.12G115700 Glyma.07G091300 Glyma.15G014800 Glyma.14G156400 Glyma.11G171400 Glyma.06G116700 Glyma.11G159000 Glyma.07G234900 Glyma.18G146400 Glyma.03G140000 Glyma.14G013400 Glyma.04G053100 Glyma.04G190600 Glyma.10G009200 Glyma.06G291500 Glyma.19G160400 Glyma.20G225700 Glyma.17G040800 Glyma.11G088800 Glyma.19G109400
Glyma.09G046600 Glyma.03G262400 Glyma.17G058400 Glyma.04G217700 Glyma.18G138700 Glyma.13G334900 Glyma.17G094200 Glyma.04G015700 Glyma.20G170000 Glyma.02G248300 Glyma.07G205800 Glyma.11G188100 Glyma.14G106900 Glyma.20G054300 Glyma.04G240800 Glyma.12G099800 Glyma.09G016600 Glyma.05G202000 Glyma.U020600 Glyma.14G172300 Glyma.15G157900 Glyma.12G018800 Glyma.08G131300 Glyma.13G048600 Glyma.14G129100
Glyma.03G113000 Glyma.01G174900 Glyma.12G155000 Glyma.03G009800 Glyma.09G149500 Glyma.17G170000 Glyma.13G277700 Glyma.18G136700 Glyma.17G010200 Glyma.10G275700 Glyma.12G060100 Glyma.05G016700 Glyma.09G154600 Glyma.02G094400 Glyma.18G091000 Glyma.18G183300 Glyma.02G130900 Glyma.08G135300 Glyma.08G333700 Glyma.17G125500 Glyma.06G291600 Glyma.08G034900 Glyma.02G224400 Glyma.11G086400 Glyma.04G213900
Glyma.03G156500 Glyma.03G082000 Glyma.02G257900 Glyma.11G094800 Glyma.13G020800 Glyma.20G019500 Glyma.14G190200 Glyma.04G009100 Glyma.01G042900 Glyma.04G041900 Glyma.16G025000 Glyma.14G124000 Glyma.06G143200 Glyma.07G216000 Glyma.20G083500 Glyma.19G043600 Glyma.07G092400 Glyma.20G039600 Glyma.04G114300 Glyma.01G229400 Glyma.13G272600 Glyma.01G213500 Glyma.17G080300 Glyma.06G005300 Glyma.03G048000
Glyma.18G210300 Glyma.12G128600 Glyma.15G095800 Glyma.06G150700 Glyma.03G013200 Glyma.16G215800 Glyma.05G155300 Glyma.03G198900 Glyma.12G050700 Glyma.17G097200 Glyma.11G073300 Glyma.13G298100 Glyma.12G139700 Glyma.11G065300 Glyma.14G103000 Glyma.18G011100 Glyma.01G200300 Glyma.20G233300 Glyma.19G119600 Glyma.06G040600 Glyma.02G148000 Glyma.01G123300 Glyma.06G289800 Glyma.07G041100 Glyma.04G053900
Glyma.07G157000 Glyma.11G210800 Glyma.12G221700 Glyma.02G106400 Glyma.02G085300 Glyma.02G254900 Glyma.09G242700 Glyma.08G231400 Glyma.11G086900 Glyma.07G041600 Glyma.02G122100 Glyma.03G195900 Glyma.13G238500 Glyma.05G113900 Glyma.03G057100 Glyma.13G016100 Glyma.04G029300 Glyma.13G101300 Glyma.06G257800 Glyma.13G258700 Glyma.09G130100 Glyma.08G294800 Glyma.07G070000 Glyma.03G051900 Glyma.07G167700
Glyma.05G156200 Glyma.13G021100 Glyma.11G066900 Glyma.13G089800 Glyma.10G095400 Glyma.01G192600 Glyma.06G007900 Glyma.03G247400 Glyma.05G009000 Glyma.06G055000 Glyma.09G031800 Glyma.16G010100 Glyma.09G172500 Glyma.10G058600 Glyma.04G236800 Glyma.18G185600 Glyma.03G220500 Glyma.13G316800 Glyma.15G163600 Glyma.02G218900 Glyma.15G047400 Glyma.06G074800 Glyma.08G268600 Glyma.16G128600 Glyma.08G035700
Glyma.09G108600 Glyma.10G261600 Glyma.01G123900 Glyma.16G129800 Glyma.20G141300 Glyma.05G088600 Glyma.03G028600 Glyma.03G064200 Glyma.09G049600 Glyma.15G167700 Glyma.13G206100 Glyma.02G311400 Glyma.14G216200 Glyma.08G139100 Glyma.15G011100 Glyma.19G093200 Glyma.14G183800 Glyma.08G298800 Glyma.04G156200 Glyma.15G002900 Glyma.15G102800 Glyma.13G210900 Glyma.02G001600 Glyma.10G060200 Glyma.02G250700
Glyma.05G219900 Glyma.09G052500 Glyma.17G010100 Glyma.13G358500 Glyma.02G139700 Glyma.05G169000 Glyma.10G295900 Glyma.04G023500 Glyma.02G206100 Glyma.07G170700 Glyma.06G023400 Glyma.06G118200 Glyma.09G225500 Glyma.16G134700 Glyma.07G082200 Glyma.14G118500 Glyma.20G065400 Glyma.08G202100 Glyma.04G213100 Glyma.18G066100 Glyma.18G117700 Glyma.15G163800 Glyma.03G201800 Glyma.04G081900 Glyma.07G237600
Glyma.04G140400 Glyma.01G022000 Glyma.16G149500 Glyma.06G182800 Glyma.12G064000 Glyma.10G216400 Glyma.10G159900 Glyma.10G158000 Glyma.17G096000 Glyma.19G250400 Glyma.09G212100 Glyma.08G334700 Glyma.03G063100 Glyma.05G096300 Glyma.04G029900 Glyma.10G020500 Glyma.03G186500 Glyma.07G226100 Glyma.08G103200 Glyma.15G051100 Glyma.19G228000 Glyma.09G283500 Glyma.10G190100 Glyma.10G027400 Glyma.06G140800
Glyma.14G178800 Glyma.19G130300 Glyma.07G212100 Glyma.20G212900 Glyma.16G086300 Glyma.12G206300 Glyma.04G254000 Glyma.05G032500 Glyma.15G189000 Glyma.16G160400 Glyma.05G110200 Glyma.10G136100 Glyma.10G027000 Glyma.14G190500 Glyma.16G119300 Glyma.01G228400 Glyma.10G109000 Glyma.14G001800 Glyma.03G108200 Glyma.06G156000 Glyma.15G056500 Glyma.04G001700 Glyma.U039600 Glyma.05G184000 Glyma.11G056700
Glyma.08G047700 Glyma.05G021300 Glyma.02G205400 Glyma.19G146300 Glyma.08G321000 Glyma.12G160200 Glyma.07G126800 Glyma.14G106200 Glyma.06G170600 Glyma.14G104800 Glyma.02G054200 Glyma.03G139800 Glyma.09G195800 Glyma.17G106000 Glyma.13G024100 Glyma.16G018000 Glyma.12G203100 Glyma.10G261400 Glyma.20G125600 Glyma.12G235700 Glyma.02G291900 Glyma.06G263800 Glyma.01G069000 Glyma.06G252700 Glyma.15G101100
Glyma.09G154100 Glyma.02G053900 Glyma.04G254400 Glyma.12G076500 Glyma.12G003200 Glyma.04G087300 Glyma.09G097700 Glyma.01G147900 Glyma.18G299600 Glyma.02G118100 Glyma.19G004000 Glyma.01G010600 Glyma.05G172900 Glyma.03G120400 Glyma.16G086400 Glyma.20G186800 Glyma.03G234800 Glyma.12G038000 Glyma.02G006400 Glyma.07G001700 Glyma.09G283000 Glyma.08G306300 Glyma.07G080300 Glyma.18G238400 Glyma.18G202100
Glyma.12G063100 Glyma.05G083200 Glyma.20G070400 Glyma.10G038500 Glyma.06G009700 Glyma.14G143600 Glyma.17G055800 Glyma.20G077700 Glyma.13G020300 Glyma.04G026800 Glyma.12G169900 Glyma.18G215000 Glyma.10G270300 Glyma.09G005500 Glyma.16G209500 Glyma.09G223800 Glyma.18G093200 Glyma.12G060400 Glyma.08G051000 Glyma.19G106300 Glyma.07G041500 Glyma.09G014800 Glyma.06G217700 Glyma.06G164900 Glyma.06G116800
Glyma.12G084200 Glyma.04G025500 Glyma.03G005900 Glyma.20G189400 Glyma.08G131800 Glyma.13G367400 Glyma.17G164800 Glyma.20G084300 Glyma.20G171400 Glyma.14G222100 Glyma.20G087500 Glyma.03G046400 Glyma.02G242400 Glyma.05G228000 Glyma.07G173200 Glyma.11G237700 Glyma.04G097100 Glyma.15G197200 Glyma.05G098000 Glyma.13G325200 Glyma.10G285700 Glyma.06G275200 Glyma.15G225600 Glyma.19G033500 Glyma.04G120400
Glyma.13G308100 Glyma.14G039000 Glyma.19G152500 Glyma.06G069500 Glyma.19G006700 Glyma.01G226000 Glyma.06G040800 Glyma.09G213700 Glyma.15G150800 Glyma.17G005900 Glyma.11G012500 Glyma.08G317400 Glyma.12G221400 Glyma.13G113300 Glyma.06G030200 Glyma.01G134100 Glyma.11G172800 Glyma.18G098200 Glyma.20G102800 Glyma.03G259000 Glyma.05G243200 Glyma.09G169400 Glyma.11G097300 Glyma.18G212400 Glyma.08G287800
Glyma.19G242400 Glyma.01G122300 Glyma.08G124100 Glyma.12G075200 Glyma.09G020800 Glyma.18G062500 Glyma.12G139200 Glyma.14G175900 Glyma.15G179300 Glyma.06G198200 Glyma.04G178600 Glyma.08G239500 Glyma.15G111000 Glyma.06G051200 Glyma.06G215200 Glyma.10G254800 Glyma.10G014100 Glyma.05G035200 Glyma.16G162200 Glyma.10G285300 Glyma.02G019200 Glyma.01G115000 Glyma.10G112600 Glyma.10G213600 Glyma.20G124000
Glyma.12G002300 Glyma.02G034600 Glyma.19G037600 Glyma.19G140400 Glyma.13G053300 Glyma.18G050400 Glyma.03G063000 Glyma.10G130100 Glyma.11G085700 Glyma.01G041600 Glyma.07G124700 Glyma.06G249900 Glyma.08G056700 Glyma.20G240700 Glyma.06G314700 Glyma.20G086400 Glyma.13G344600 Glyma.17G206000 Glyma.16G075600 Glyma.19G143500 Glyma.13G011400 Glyma.07G020300 Glyma.15G260400 Glyma.03G136200 Glyma.03G097000
Glyma.07G074800 Glyma.20G187700 Glyma.18G024200 Glyma.17G096900 Glyma.20G198000 Glyma.13G204200 Glyma.02G116100 Glyma.01G057900 Glyma.17G159700 Glyma.01G159900 Glyma.10G048900 Glyma.17G207200 Glyma.10G213800 Glyma.15G107700 Glyma.06G093700 Glyma.07G264000 Glyma.16G203800 Glyma.14G177000 Glyma.16G114000 Glyma.13G175800 Glyma.10G166200 Glyma.04G168500 Glyma.08G218900 Glyma.02G184000 Glyma.18G257400
Glyma.05G195300 Glyma.10G066000 Glyma.19G178300 Glyma.13G103100 Glyma.01G214900 Glyma.13G100100 Glyma.15G051000 Glyma.11G203700 Glyma.04G231300 Glyma.14G067700 Glyma.04G071700 Glyma.16G000100 Glyma.07G131800 Glyma.19G250800 Glyma.08G075000 Glyma.11G133200 Glyma.11G012200 Glyma.07G204500 Glyma.02G170100 Glyma.09G039600 Glyma.07G177200 Glyma.11G068000 Glyma.02G066100 Glyma.13G279100 Glyma.15G065800
Glyma.16G134600 Glyma.04G253700 Glyma.15G006700 Glyma.18G211600 Glyma.06G052100 Glyma.08G034000 Glyma.08G087300 Glyma.10G246300 Glyma.11G184500 Glyma.03G175300 Glyma.06G001000 Glyma.09G158200 Glyma.04G210700 Glyma.01G212300 Glyma.10G110800 Glyma.09G169600 Glyma.09G284500 Glyma.10G196500 Glyma.12G206400 Glyma.13G199300 Glyma.13G249600 Glyma.10G026800 Glyma.09G240900 Glyma.08G366800 Glyma.17G261500
Glyma.04G165300 Glyma.20G186500 Glyma.10G219900 Glyma.15G185900 Glyma.03G149100 Glyma.01G082400 Glyma.19G194700 Glyma.15G165400 Glyma.15G130700 Glyma.02G049500 Glyma.18G201900 Glyma.04G091900 Glyma.15G250500 Glyma.20G165800 Glyma.11G064500 Glyma.16G097400 Glyma.15G029800 Glyma.11G058500 Glyma.05G070500 Glyma.18G248600 Glyma.05G054200 Glyma.10G046300 Glyma.17G108500 Glyma.12G218100 Glyma.U030600
Glyma.06G175500 Glyma.02G069100 Glyma.11G136400 Glyma.17G107400 Glyma.07G062800 Glyma.06G136800 Glyma.19G247400 Glyma.04G218900 Glyma.09G006600 Glyma.17G161700 Glyma.06G099400 Glyma.10G177200 Glyma.18G050100 Glyma.15G057700 Glyma.02G300700 Glyma.08G278100 Glyma.07G029200 Glyma.02G248800 Glyma.09G046300 Glyma.13G131800 Glyma.03G149800 Glyma.08G009400 Glyma.10G110900 Glyma.20G160000 Glyma.19G141500
Glyma.19G100900 Glyma.15G244700 Glyma.18G106800 Glyma.17G209300 Glyma.19G018200 Glyma.05G153300 Glyma.16G003400 Glyma.11G065200 Glyma.03G264000 Glyma.01G075500 Glyma.02G156700 Glyma.13G022700 Glyma.03G254400 Glyma.16G097100 Glyma.13G060000 Glyma.14G063400 Glyma.10G219800 Glyma.08G040800 Glyma.14G163500 Glyma.05G026600 Glyma.04G067600 Glyma.04G206200 Glyma.06G093800 Glyma.15G177800 Glyma.15G043000
Glyma.07G202500 Glyma.17G097600 Glyma.11G007800 Glyma.09G183700 Glyma.12G133100 Glyma.05G077800 Glyma.03G019700 Glyma.10G188000 Glyma.04G223400 Glyma.05G096600 Glyma.10G002100 Glyma.06G036100 Glyma.02G201400 Glyma.19G100500 Glyma.18G155900 Glyma.02G062300 Glyma.04G077600 Glyma.11G086300 Glyma.11G034700 Glyma.15G094900 Glyma.08G226900 Glyma.10G100800 Glyma.05G081300 Glyma.02G115400 Glyma.19G015500
Glyma.07G221700 Glyma.13G060800 Glyma.02G045000 Glyma.16G201500 Glyma.03G084300 Glyma.09G210500 Glyma.13G327500 Glyma.09G081900 Glyma.15G077400 Glyma.02G089400 Glyma.19G232700 Glyma.13G258300 Glyma.06G309300 Glyma.13G011200 Glyma.16G134400 Glyma.16G132400 Glyma.18G001300 Glyma.09G139500 Glyma.17G240400 Glyma.15G156400 Glyma.06G069900 Glyma.04G041800 Glyma.03G148500 Glyma.10G041500 Glyma.17G128200
Glyma.02G050800 Glyma.12G219300 Glyma.02G057600 Glyma.04G065500 Glyma.03G017100 Glyma.04G244900 Glyma.20G136400 Glyma.19G108000 Glyma.03G002400 Glyma.02G056800 Glyma.11G106900 Glyma.15G208000 Glyma.07G081200 Glyma.02G213800 Glyma.03G169400 Glyma.11G158400 Glyma.12G010300 Glyma.08G263800 Glyma.13G055200 Glyma.20G035100 Glyma.05G190400 Glyma.06G002800 Glyma.15G096500 Glyma.01G106000 Glyma.13G028300
Glyma.17G048000 Glyma.01G115900 Glyma.03G188800 Glyma.18G296900 Glyma.02G182300 Glyma.07G005200 Glyma.06G139000 Glyma.15G120100 Glyma.20G115000 Glyma.14G073100 Glyma.09G215100 Glyma.05G223600 Glyma.05G007700 Glyma.13G311000 Glyma.15G053300 Glyma.19G106100 Glyma.02G019300 Glyma.05G159500 Glyma.16G013300 Glyma.04G038300 Glyma.18G052100 Glyma.03G245000 Glyma.06G143000 Glyma.19G049400 Glyma.04G225800
Glyma.11G134800 Glyma.06G194900 Glyma.12G190900 Glyma.12G091700 Glyma.10G011400 Glyma.11G051300 Glyma.20G032700 Glyma.08G225600 Glyma.19G087800 Glyma.16G090500 Glyma.17G180500 Glyma.07G135700 Glyma.08G124600 Glyma.04G254500 Glyma.12G089400 Glyma.03G135700 Glyma.16G114700 Glyma.20G020700 Glyma.06G068200 Glyma.20G097300 Glyma.19G103000 Glyma.16G086600 Glyma.10G111200 Glyma.08G060800 Glyma.18G051500
Glyma.20G043300 Glyma.08G232600 Glyma.01G190300 Glyma.18G036300 Glyma.04G221900 Glyma.15G200200 Glyma.19G131000 Glyma.09G110800 Glyma.11G231600 Glyma.13G280000 Glyma.10G221300 Glyma.20G122100 Glyma.02G037700 Glyma.18G127300 Glyma.15G075700 Glyma.05G166600 Glyma.16G052500 Glyma.01G128700 Glyma.12G025100 Glyma.12G027400 Glyma.03G076900 Glyma.08G045600 Glyma.16G030400 Glyma.14G009200 Glyma.12G071900
Glyma.17G067600 Glyma.13G012200 Glyma.09G052000 Glyma.07G043200 Glyma.04G195400 Glyma.10G003400 Glyma.16G205100 Glyma.18G288200 Glyma.17G221300 Glyma.02G013900 Glyma.13G361100 Glyma.18G029200 Glyma.19G196200 Glyma.17G236500 Glyma.08G309500 Glyma.20G115200 Glyma.19G158800 Glyma.03G249500 Glyma.16G035100 Glyma.02G185400 Glyma.06G189000 Glyma.09G044200 Glyma.09G234400 Glyma.07G207600 Glyma.18G096400
Glyma.05G241000 Glyma.19G088100 Glyma.18G134000 Glyma.13G311900 Glyma.09G050800 Glyma.06G099100 Glyma.17G136600 Glyma.18G007800 Glyma.11G034800 Glyma.09G127100 Glyma.01G201200 Glyma.09G184500 Glyma.15G095200 Glyma.06G122900 Glyma.09G012400 Glyma.18G137700 Glyma.11G208700 Glyma.13G196300 Glyma.03G134500 Glyma.14G202100 Glyma.12G029500 Glyma.10G055400 Glyma.04G075500 Glyma.03G057200 Glyma.16G179800
Glyma.10G044200 Glyma.20G193700 Glyma.16G066200 Glyma.04G092000 Glyma.15G246400 Glyma.13G119400 Glyma.16G189800 Glyma.14G216400 Glyma.09G200500 Glyma.16G114100 Glyma.20G155300 Glyma.09G121900 Glyma.11G016200 Glyma.13G159400 Glyma.12G038600 Glyma.12G074300 Glyma.15G190500 Glyma.20G223000 Glyma.06G234200 Glyma.04G108600 Glyma.10G167900 Glyma.11G172200 Glyma.01G245100 Glyma.09G034400 Glyma.02G248600
Glyma.18G090000 Glyma.18G258800 Glyma.12G179100 Glyma.03G195800 Glyma.13G083400 Glyma.11G111800 Glyma.17G002400 Glyma.20G128400 Glyma.20G176700 Glyma.18G003200 Glyma.02G132600 Glyma.20G236900 Glyma.19G203500 Glyma.20G016300 Glyma.08G322500 Glyma.01G170100 Glyma.08G164800 Glyma.06G009000 Glyma.12G054900 Glyma.08G192600 Glyma.09G203500 Glyma.15G225900 Glyma.10G163300 Glyma.13G111700 Glyma.08G211700
Glyma.16G210700 Glyma.07G042300 Glyma.03G190900 Glyma.01G116400 Glyma.06G234400 Glyma.03G228500 Glyma.13G258400 Glyma.11G109900 Glyma.12G057700 Glyma.14G025300 Glyma.12G230300 Glyma.20G245300 Glyma.07G169200 Glyma.13G113800 Glyma.08G334300 Glyma.04G008100 Glyma.05G020000 Glyma.04G039500 Glyma.07G042400 Glyma.12G220100 Glyma.02G196900 Glyma.06G126000 Glyma.11G032200 Glyma.06G270000 Glyma.15G226200
Glyma.20G115100 Glyma.11G139500 Glyma.04G236500 Glyma.09G282900 Glyma.20G088600 Glyma.07G030600 Glyma.16G214400 Glyma.19G095400 Glyma.09G274300 Glyma.11G171200 Glyma.02G183100 Glyma.06G166200 Glyma.16G052600 Glyma.06G150900 Glyma.06G021100 Glyma.04G095900 Glyma.09G042700 Glyma.10G200500 Glyma.13G011600 Glyma.13G343100 Glyma.15G005500 Glyma.17G118100 Glyma.11G247100 Glyma.20G020600 Glyma.12G025200
Glyma.18G096800 Glyma.13G080200 Glyma.10G243500 Glyma.14G096400 Glyma.08G344900 Glyma.17G186100 Glyma.02G272900 Glyma.10G018200 Glyma.15G139100 Glyma.04G055600 Glyma.04G157100 Glyma.18G239400 Glyma.19G171100 Glyma.10G011800 Glyma.04G123500 Glyma.02G072000 Glyma.10G069300 Glyma.16G128800 Glyma.15G158100 Glyma.07G172100 Glyma.13G094400 Glyma.06G313300 Glyma.04G010500 Glyma.04G052900 Glyma.10G220700
Glyma.15G101600 Glyma.04G210000 Glyma.18G014700 Glyma.17G155500 Glyma.05G115200 Glyma.20G203500 Glyma.10G277700 Glyma.15G144500 Glyma.08G014500 Glyma.15G001100 Glyma.06G196300 Glyma.04G093000 Glyma.16G017400 Glyma.02G202600 Glyma.03G188000 Glyma.02G212300 Glyma.07G011100 Glyma.02G001900 Glyma.04G195500 Glyma.09G097300 Glyma.06G178000 Glyma.17G059800 Glyma.06G165800 Glyma.01G245000 Glyma.13G182700
Glyma.03G041600 Glyma.11G075500 Glyma.15G166600 Glyma.06G275700 Glyma.02G305000 Glyma.10G265000 Glyma.13G021800 Glyma.04G043400 Glyma.20G014500 Glyma.16G083400 Glyma.10G242900 Glyma.18G220100 Glyma.08G049500 Glyma.09G133600 Glyma.07G009500 Glyma.16G073100 Glyma.13G177000 Glyma.01G158300 Glyma.18G112500 Glyma.13G091900 Glyma.05G106200 Glyma.20G203600 Glyma.08G354200 Glyma.09G194600 Glyma.05G143000
